Maturation

Organism: Brassica rapa
Source: Plant Reactome R-BRA-9675782

Inferred computationally, by protein orthology, from the curated rice pathway; names of forms and residue numbers follow that pathway's proteins.

Part of: Synthesis of DNA

Steps (the source gives no order):

Reaction 1: Recruitment of DNA2 endonuclease
Inputs: Processive complex:Okazaki fragment:Flap:RPA heterotrimer + A09p079740.1_BraROA
Outputs: Processive complex:Okazaki fragment:Flap:RPA heterotrimer:DNA2
Takes place in: nucleoplasm
Where:
  Processive complex:Okazaki fragment:Flap:RPA heterotrimer = complex of Processive complex:Okazaki fragment:Flap, RPA-C
  Processive complex:Okazaki fragment:Flap = complex of Processive complex:Okazaki fragment, Flap
  Processive complex:Okazaki fragment = complex of Processive complex, Okazaki fragment
  Processive complex = complex of DNA polymerase delta tetramer, RNA primer:DNA primer:origin duplex:PCNA homotrimer
  DNA polymerase delta tetramer = complex of A06p037930.1_BraROA, A04p037770.1_BraROA, Ghost homologue of POLD3, Ghost homologue of POLD4
  RNA primer:DNA primer:origin duplex:PCNA homotrimer = complex of RNA primer:origin duplex:DNA primer, PCNA homotrimer
  RNA primer:origin duplex:DNA primer = complex of DNA primer, RNA primer:origin duplex:DNA polymerase alpha:primase complex
  RNA primer:origin duplex:DNA polymerase alpha:primase complex = complex of RNA primer, origin of replication, DNA polymerase alpha:primase
  DNA polymerase alpha:primase = complex of Homologues of POLA1, Ghost homologue of POLA2, Homologues of POLA3, Ghost homologue of POLA4
  Homologues of POLA1 = any of A07p022410.1_BraROA, A02p047850.1_BraROA
  Homologues of POLA3 = any of A02p020990.1_BraROA, A07p039760.1_BraROA
  PCNA homotrimer = complex of 3 Homologues of PCNA
  Homologues of PCNA = any of A10g504000.1_BraROA, A05p018000.1_BraROA
  RPA-C = complex of Ghost homologue of RPA3, Ghost homologue of RPA1C, Ghost homologue of RPA2C
  Processive complex:Okazaki fragment:Flap:RPA heterotrimer:DNA2 = complex of Processive complex:Okazaki fragment:Flap:RPA heterotrimer, A09p079740.1_BraROA

Reaction 2: Removal of remaining Flap
Inputs: Processive complex:Okazaki fragment:Remaining flap
Outputs: Processive complex:nicked DNA from adjacent Okazaki fragments
Takes place in: nucleoplasm
Catalysed by: A06p044750.1_BraROA, 5'-flap endonuclease activity
Where:
  Processive complex:Okazaki fragment:Remaining flap = complex of Okazaki fragment, Remaining Flap, origin of replication, PCNA homotrimer, DNA polymerase delta tetramer
  Processive complex:nicked DNA from adjacent Okazaki fragments = complex of origin of replication, PCNA homotrimer, DNA polymerase delta tetramer, Okazaki fragment minus Flap

Reaction 3: Joining of adjacent Okazaki fragments
Inputs: Okazaki fragment
Outputs: ligated okazaki fragment
Takes place in: nucleoplasm
Catalysed by: Homologues of LIG1, DNA ligase activity (EC 6.5.1)
Where:
  Homologues of LIG1 = any of A09p080080.1_BraROA, A06p006080.1_BraROA

Participating genes (12): A02p020990.1_BraROA, A02p047850.1_BraROA, A04p037770.1_BraROA, A05p018000.1_BraROA, A06p006080.1_BraROA, A06p037930.1_BraROA, A06p044750.1_BraROA, A07p022410.1_BraROA, A07p039760.1_BraROA, A09p079740.1_BraROA, A09p080080.1_BraROA, A10g504000.1_BraROA